A KEGG organism pathway
Organism: Naumovozyma dairenensis (Eukaryotes > Fungi > Ascomycetes > Saccharomycetes)
Projected from a reference pathway through KEGG orthologs, so not all of it need apply to this organism.

[Reaction sequence 1]
(1) trans,trans-Farnesyl diphosphate => Presqualene diphosphate. 2 trans,trans-Farnesyl diphosphate <=> Diphosphate + Presqualene diphosphate (R00702, EC 2.5.1.21). Catalysed by farnesyl-diphosphate farnesyltransferase: NDAI0K00290 (NDAI_0K00290).
(2) Presqualene diphosphate => Squalene. Presqualene diphosphate + NADPH + H+ <=> Diphosphate + Squalene + NADP+ (R02872, EC 2.5.1.21). Catalysed by farnesyl-diphosphate farnesyltransferase: NDAI0K00290.
(3) Squalene => (S)-2,3-Epoxysqualene. Squalene + Oxygen + [Reduced NADPH---hemoprotein reductase] <=> (S)-2,3-Epoxysqualene + [Oxidized NADPH---hemoprotein reductase] + H2O (R02874, EC 1.14.14.17). Catalysed by squalene monooxygenase: NDAI0D01990 (NDAI_0D01990).
(4) (S)-2,3-Epoxysqualene <=> Lanosterol (R03199, EC 5.4.99.7). Catalysed by lanosterol synthase: NDAI0C01970 (NDAI_0C01970).
(5) Lanosterol => 4,4-Dimethyl-5alpha-cholesta-8,14,24-trien-3beta-ol. Lanosterol + 3 [Reduced NADPH---hemoprotein reductase] + 3 Oxygen <=> 4,4-Dimethyl-5alpha-cholesta-8,14,24-trien-3beta-ol + Formate + 3 [Oxidized NADPH---hemoprotein reductase] + 4 H2O (R05640, EC 1.14.14.154). Catalysed by sterol 14alpha-demethylase: NDAI0F01100 (NDAI_0F01100).
(6) 4,4-Dimethyl-5alpha-cholesta-8,14,24-trien-3beta-ol => 14-Demethyllanosterol. 14-Demethyllanosterol + NADP+ <=> 4,4-Dimethyl-5alpha-cholesta-8,14,24-trien-3beta-ol + NADPH + H+ (R05639, EC 1.3.1.70). Catalysed by Delta14-sterol reductase: NDAI0A07170 (NDAI_0A07170).
(7) 14-Demethyllanosterol => 4alpha-Methylzymosterol-4-carboxylate. 14-Demethyllanosterol + 6 Ferrocytochrome b5 + 3 Oxygen + 6 H+ <=> 4alpha-Methylzymosterol-4-carboxylate + 6 Ferricytochrome b5 + 4 H2O (R07509, EC 1.14.18.9). Catalysed by methylsterol monooxygenase: NDAI0D04170 (NDAI_0D04170), NDAI0D04450 (NDAI_0D04450).
(8) 4alpha-Methylzymosterol-4-carboxylate => 3-Keto-4-methylzymosterol. 4alpha-Methylzymosterol-4-carboxylate + NADP+ <=> 3-Keto-4-methylzymosterol + NADPH + H+ + CO2 (R07494, EC 1.1.1.170). Catalysed by sterol-4alpha-carboxylate 3-dehydrogenase (decarboxylating): NDAI0K02600 (NDAI_0K02600).
(9) 3-Keto-4-methylzymosterol => 4alpha-Methylzymosterol. 3-Keto-4-methylzymosterol + NADPH + H+ <=> 4alpha-Methylzymosterol + NADP+ (R07495, EC 1.1.1.270). Catalysed by 3-keto steroid reductase: NDAI0B02550 (NDAI_0B02550), NDAI0J01100 (NDAI_0J01100).
(10) 4alpha-Methylzymosterol => 4alpha-Carboxy-5alpha-cholesta-8,24-dien-3beta-ol. 4alpha-Methylzymosterol + 6 Ferrocytochrome b5 + 3 Oxygen + 6 H+ <=> 4alpha-Carboxy-5alpha-cholesta-8,24-dien-3beta-ol + 6 Ferricytochrome b5 + 4 H2O (R12403, EC 1.14.18.9). Catalysed by methylsterol monooxygenase: NDAI0D04170, NDAI0D04450.
(11) 4alpha-Carboxy-5alpha-cholesta-8,24-dien-3beta-ol => Zymosterone. 4alpha-Carboxy-5alpha-cholesta-8,24-dien-3beta-ol + NADP+ <=> Zymosterone + NADPH + H+ + CO2 (R12404, EC 1.1.1.170). Catalysed by sterol-4alpha-carboxylate 3-dehydrogenase (decarboxylating): NDAI0K02600.
(12) Zymosterone => Zymosterol. Zymosterone + NADPH + H+ <=> Zymosterol + NADP+ (R12405, EC 1.1.1.270). Catalysed by 3-keto steroid reductase: NDAI0B02550, NDAI0J01100.
(13) Zymosterol => Fecosterol. S-Adenosyl-L-methionine + Zymosterol <=> S-Adenosyl-L-homocysteine + Fecosterol (R04427, EC 2.1.1.41). Catalysed by sterol 24-C-methyltransferase: NDAI0C01050 (NDAI_0C01050).
(14) Fecosterol <=> Episterol (R07497). Catalysed by C-8 sterol isomerase: NDAI0I00620 (NDAI_0I00620).
(15) Episterol => 5-Dehydroepisterol. Episterol + 2 Ferrocytochrome b5 + Oxygen + 2 H+ <=> 5-Dehydroepisterol + 2 Ferricytochrome b5 + 2 H2O (R07491, EC 1.14.19.20). Catalysed by Delta7-sterol 5-desaturase: NDAI0C06430 (NDAI_0C06430).
(16) 5-Dehydroepisterol => Ergosta-5,7,22,24(28)-tetraen-3beta-ol. 5-Dehydroepisterol + NADPH + H+ + Oxygen <=> Ergosta-5,7,22,24(28)-tetraen-3beta-ol + NADP+ + 2 H2O (R07506, EC 1.14.19.41). Catalysed by sterol 22-desaturase: NDAI0B01560 (NDAI_0B01560).
(17) Ergosta-5,7,22,24(28)-tetraen-3beta-ol => Ergosterol. Ergosterol + NADP+ <=> Ergosta-5,7,22,24(28)-tetraen-3beta-ol + NADPH + H+ (R05641, EC 1.3.1.71). Catalysed by Delta24(24(1))-sterol reductase: NDAI0A03360 (NDAI_0A03360).
(18) Ergosterol => Vitamin D2. Ergosterol + hn <=> Vitamin D2 (R03677). Non-enzymatic.

[Further reactions]
  Cycloartenol => 24-Methylidenecycloartanol. Cycloartenol + S-Adenosyl-L-methionine <=> 24-Methylidenecycloartanol + S-Adenosyl-L-homocysteine (R07481, EC 2.1.1.41). Catalysed by sterol 24-C-methyltransferase: NDAI0C01050.
  Obtusifoliol => 4alpha-Methyl-5alpha-ergosta-8,14,24(28)-trien-3beta-ol. Obtusifoliol + 3 [Reduced NADPH---hemoprotein reductase] + 3 Oxygen <=> 4alpha-Methyl-5alpha-ergosta-8,14,24(28)-trien-3beta-ol + Formate + 3 [Oxidized NADPH---hemoprotein reductase] + 4 H2O (R05731, EC 1.14.14.154). Catalysed by sterol 14alpha-demethylase: NDAI0F01100.
  4alpha-Methyl-5alpha-ergosta-8,14,24(28)-trien-3beta-ol => 4alpha-Methylfecosterol. 4alpha-Methyl-5alpha-ergosta-8,14,24(28)-trien-3beta-ol + NADPH + H+ <=> 4alpha-Methylfecosterol + NADP+ (R07483, EC 1.3.1.70). Catalysed by Delta14-sterol reductase: NDAI0A07170.
  Delta7-Avenasterol => 5-Dehydroavenasterol. Delta7-Avenasterol + 2 Ferrocytochrome b5 + Oxygen + 2 H+ <=> 5-Dehydroavenasterol + 2 Ferricytochrome b5 + 2 H2O (R07486, EC 1.14.19.20). Catalysed by Delta7-sterol 5-desaturase: NDAI0C06430.
  Lathosterol => 7-Dehydrocholesterol. Lathosterol + 2 Ferrocytochrome b5 + Oxygen + 2 H+ <=> 7-Dehydrocholesterol + 2 Ferricytochrome b5 + 2 H2O (R07215, EC 1.14.19.20). Catalysed by Delta7-sterol 5-desaturase: NDAI0C06430.
  Episterol => 5,7,24(28)-Ergostatrienol. Episterol + 2 Ferrocytochrome b5 + Oxygen + 2 H+ <=> 5,7,24(28)-Ergostatrienol + 2 Ferricytochrome b5 + 2 H2O (R07505). Catalysed by Delta7-sterol 5-desaturase: NDAI0C06430.
  Lanosterol => 4,4-Dimethyl-5alpha-cholesta-8,14,24-trien-3beta-ol. Lanosterol + 6 Reduced ferredoxin + 6 H+ + 3 Oxygen <=> 4,4-Dimethyl-5alpha-cholesta-8,14,24-trien-3beta-ol + Formate + 6 Oxidized ferredoxin + 4 H2O (R12323, EC 1.14.15.36). Catalysed by sterol 14alpha-demethylase: NDAI0F01100.
  Cholesterol <=> Cholesterol ester. Acyl-CoA + Cholesterol <=> CoA + Cholesterol ester (R01461, EC 2.3.1.26). Catalysed by sterol O-acyltransferase: NDAI0I00520 (NDAI_0I00520), NDAI0K01630 (NDAI_0K01630).
  Cholesterol ester => Cholesterol. Cholesterol ester + H2O <=> Cholesterol + Fatty acid (R01462, EC 3.1.1.13). Catalysed by lysosomal acid lipase/cholesteryl ester hydrolase: NDAI0E01950 (NDAI_0E01950); TAG lipase / steryl ester hydrolase / phospholipase A2 / LPA acyltransferase: NDAI0E04990 (NDAI_0E04990), NDAI0F00390 (NDAI_0F00390).

[Compounds on the reference map, across all species]
Cholesterol; trans,trans-Farnesyl diphosphate; Squalene; (S)-2,3-Epoxysqualene; 7-Dehydrocholesterol; Lathosterol; Calcidiol; Calcitriol; Ergosterol; Lanosterol; beta-Sitosterol; Campesterol; Desmosterol; Cycloartenol; Obtusifoliol; Cycloeucalenol; Cholesterol ester; Presqualene diphosphate; 5alpha-Cholest-8-en-3beta-ol; Fecosterol; 4alpha-Methylzymosterol; 7-Dehydrodesmosterol; 14-Demethyllanosterol; 24,25-Dihydrolanosterol; Zymosterol; 5alpha-Cholesta-7,24-dien-3beta-ol; Ergosta-5,7,22,24(28)-tetraen-3beta-ol; Vitamin D2; Stigmasterol; Vitamin D3; Secalciferol; Brassicasterol; Isofucosterol; 24-Methylidenecycloartanol; 4,4-Dimethyl-5alpha-cholesta-8,14,24-trien-3beta-ol; 4alpha-Methyl-5alpha-ergosta-8,14,24(28)-trien-3beta-ol; 24-Methylenelophenol; 24-Ethylidenelophenol; 4alpha-Methylfecosterol; Episterol; 5-Dehydroepisterol; 24-Methylenecholesterol; Delta7-Avenasterol; 5-Dehydroavenasterol; 4alpha-Methylzymosterol-4-carboxylate; 3-Keto-4-methylzymosterol; 4,4-Dimethyl-5alpha-cholesta-8-en-3beta-ol; Calcitetrol; 24-epi-Campesterol; 4alpha-Carboxy-5alpha-cholesta-8,24-dien-3beta-ol; 3beta-Hydroxy-4beta,14alpha-dimethyl-9beta,19-cyclo-5alpha-ergost-24(24(1))-en-4alpha-carboxylate; 3beta-Hydroxyergosta-7,24(24(1))-dien-4alpha-carboxylate; 4alpha-Carboxy-stigmasta-7,24(24(1))-dien-3beta-ol; Cycloeucalenone; Episterone; Avenastenone; Zymosterone

Name of this pathway: Steroid biosynthesis - Naumovozyma dairenensis
KEGG pathway ndi00100
Class: Metabolism > Lipid metabolism

[Modules complete in this genome]
  Ergocalciferol biosynthesis, FPP => ergosterol/ergocalciferol (M00102)

[Related pathways]
  Terpenoid backbone biosynthesis
